Organism: Bacteroides sp. D22
Category: Metabolite Pathway / Metabolic
Propagated by homology from SMP0000935

## Summary
Glycerol metabolism starts with glycerol is introduced into the cytoplasm through a glycerol channel GlpF Glycerol is then phosphorylated through an ATP mediated glycerol kinase resulting in a Glycerol 3-phosphate. This compound can also be obtained through glycerophosphoserine reacting with water through a glycerophosphoryl diester phosphodiesterase producing a benzyl alcohol, a hydrogen ion and a glycerol 3-phosphate or the campound can be introduced into the cytoplasm through a glycerol-3-phosphate:phosphate antiporter. Glycerol 3-phosphate is then metabolized into a dihydroxyacetone phosphate in both aerobic or anaerobic conditions. In anaerobic conditions the metabolism is done through the reaction of glycerol 3-phosphate with a menaquinone mediated by a glycerol-3-phosphate dehydrogenase protein complex. In aerobic conditions, the metabolism is done through the reaction of glycerol 3-phosphate with ubiquinone mediated by a glycerol-3-phosphate dehydrogenase [NAD(P]+]. Dihydroxyacetone phosphate is then introduced into the fructose metabolism by turning a dihydroxyacetone into an isomer through a triosephosphate isomerase resulting in a D-glyceraldehyde 3-phosphate which in turn reacts with a phosphate through a NAD dependent Glyceraldehyde 3-phosphate dehydrogenase resulting in a glyceric acid 1,3-biphosphate. This compound is desphosphorylated by a phosphoglycerate kinase resulting in a 3-phosphoglyceric acid.This compound in turn can either react with a 2,3-bisphosphoglycerate-independent phosphoglycerate mutase or a 2,3-bisphosphoglycerate-independent phosphoglycerate mutase resulting in a 2-phospho-D-glyceric acid. This compound interacts with an enolase resulting in a phosphoenolpyruvic acid and water. Phosphoenolpyruvic acid can react either through a AMP driven phosphoenoylpyruvate synthase or a ADP driven pyruvate kinase protein complex resulting in a pyruvic acid. Pyruvic acid reacts with CoA through a NAD driven pyruvate dehydrogenase complex resulting in a carbon dioxide and a Acetyl-CoA which gets incorporated into the TCA cycle pathway.

## Reactions among these elements
1. Dihydroxyacetone phosphate <=> D-Glyceraldehyde 3-phosphate; enzyme: Triosephosphate isomerase, triosephosphate isomerase
2. D-Glyceraldehyde 3-phosphate + NAD => Glyceric acid 1,3-biphosphate + Phosphate + NADH; enzyme: Glyceraldehyde-3-phosphate dehydrogenase
3. Glyceric acid 1,3-biphosphate + Adenosine diphosphate => Adenosine triphosphate + 3-Phosphoglyceric acid; enzyme: phosphoglycerate kinase
4. 3-Phosphoglyceric acid => 2-Phospho-D-glyceric acid; enzyme: 2,3-bisphosphoglycerate-independent phosphoglycerate mutase
5. 2-Phospho-D-glyceric acid => Phosphoenolpyruvic acid + Water; enzyme: enolase
6. Phosphoenolpyruvic acid + Adenosine diphosphate + Hydrogen Ion => Adenosine triphosphate + Pyruvic acid; enzyme: pyruvate kinase, Pyruvate kinase
7. NAD + Coenzyme A + Pyruvic acid => Acetyl-CoA + Carbon dioxide + NADH
8. Dihydroxyacetone phosphate + NADH + Hydrogen Ion <=> Glycerol 3-phosphate + NAD; enzyme: Glycerol-3-phosphate dehydrogenase
9. β-D-Glucose 6-phosphate <=> Fructose 6-phosphate; enzyme: Glucose-6-phosphate isomerase
10. Fructose 6-phosphate + Adenosine triphosphate => Fructose 1,6-bisphosphate + Hydrogen Ion + Adenosine diphosphate; enzyme: ATP-dependent 6-phosphofructokinase

## Proteins
Aquaporin Z; ATP-dependent 6-phosphofructokinase; Ribokinase; Phosphoglycerate kinase; Enolase; Pyruvate kinase; Glucose-6-phosphate isomerase; Oxidoreductase; Glycerol-3-phosphate dehydrogenase; Carbohydrate kinase; Triosephosphate isomerase; Fructose-bisphosphate aldolase; Glyceraldehyde-3-phosphate dehydrogenase; 2,3-bisphosphoglycerate-dependent phosphoglycerate mutase; 2,3-bisphosphoglycerate-independent phosphoglycerate mutase; Glycerophosphodiester phosphodiesterase; Pgi

## Genes in the diagram
HMPREF0106_00399, HMPREF0106_02748, HMPREF0106_03193

## Compounds and other labels in the diagram
2-Phospho-D-glyceric acid; 3-Phosphoglyceric acid; Acetyl-CoA; Adenosine diphosphate; Adenosine monophosphate; Adenosine triphosphate; Benzyl alcohol; Calcium; Carbon dioxide; Coenzyme A; D-Glyceraldehyde 3-phosphate; Dihydroxyacetone phosphate; Disulfide ; Fructose 1,6-bisphosphate; Fructose 6-phosphate; Glyceric acid 1,3-biphosphate; Glycerol; Glycerol 3-phosphate;  glycerophosphoserine; Hydrogen Ion; Magnesium; Menaquinol 8; menaquinone-8; NAD; NADH; Phosphate; Phosphoenolpyruvic acid; Protein; Pyridine; Pyruvic acid; Ubiquinol-1; Ubiquinone-1; Water; β-D-Glucose 6-phosphate

Pathway: Glycerol Metabolism V (Glycerophosphoserine) (SMP0526431)